AGORA2 Salmonella bongori BCW 1556: Glycerophospholipid metabolism (part 2 of 2)
Organism: Salmonella bongori BCW 1556
188 reactions and 28 genes.

reaction | equation | compartment | EC | gene rule | PMID
PGSAAI17: anteisoheptadecanoyl-CDPdiacylglycerolsn-glycerol-3-phosphate 3-phosphatidyltransferase | CDP-1,2-dianteisoheptadecanoylglycerol (14-methyl-hexadecanoyl, anteiso-C17) + Glycerol 3-phosphate => CMP + H+ + Phosphatidylglycerophosphate (14-methyl-hexadecanoyl, anteiso-C17) | cytosol | 2.7.8.5 | AJK17_RS13010 or AJK17_RS11555 | -
PGPPAI17: anteisoheptadecanoyl-Phosphatidylglycerophosphate phosphohydrolase | H2O + Phosphatidylglycerophosphate (14-methyl-hexadecanoyl, anteiso-C17) => Phosphatidylglycerol (14-methyl-hexadecanoyl, anteiso-C17) + phosphate | cytosol | 3.1.3.27 | AJK17_RS04180 or AJK17_RS14920 | -
PSSAAI17: anteisoheptadecanoyl-CDPdiacylglycerol-serine O-phosphatidyltransferase | CDP-1,2-dianteisoheptadecanoylglycerol (14-methyl-hexadecanoyl, anteiso-C17) + L-serine => CMP + H+ + Phosphatidylserine (14-methyl-hexadecanoyl, anteiso-C17) | cytosol | 2.7.8.8 | AJK17_RS12090 | -
PSDAI17: anteisoheptadecanoyl-phosphatidylserine decarboxylase | H+ + Phosphatidylserine (14-methyl-hexadecanoyl, anteiso-C17) => CO2 + Phosphatidylethanolamine (14-methyl-hexadecanoyl, anteiso-C17) | cytosol | 4.1.1.65 | AJK17_RS02520 | -
G3PATI14: isotetradecanoyl-glycerol-3-phosphate O-acyltransferase | Glycerol 3-phosphate + H+ + fa1coa,Iso-C14:0 CoA Isotetradecanoyl-CoA => 1-isotetradecanoyl-sn-glycerol 3-phosphate (12-methyl-tridecanoyl, iso-C14) + CoA | cytosol | 2.3.1.15 | AJK17_RS05260 or (AJK17_RS01975 and AJK17_RS21180) | -
ACOAAGPATI14: isotetradecanoyl-1-acylglycerol-3-phosphate O-acyltransferase | 1-isotetradecanoyl-sn-glycerol 3-phosphate (12-methyl-tridecanoyl, iso-C14) + fa1coa,Iso-C14:0 CoA Isotetradecanoyl-CoA => CoA + H+ + 1,2-diisotetradecanoyl-sn-glycerol 3-phosphate (12-methyl-tridecanoyl, iso-C14) | cytosol | 2.3.1.51 | AJK17_RS02135 or AJK17_RS13020 | -
DASYNI14: isotetradecanoyl-phosphatidate cytidylyltransferase | CTP + H+ + 1,2-diisotetradecanoyl-sn-glycerol 3-phosphate (12-methyl-tridecanoyl, iso-C14) => CDP-1,2-diisotetradecanoylglycerol (12-methyl-tridecanoyl, iso-C14) + Diphosphate | cytosol | 2.7.7.41 | AJK17_RS14070 or AJK17_RS13015 | -
PGSAI14: isotetradecanoyl-CDPdiacylglycerolsn-glycerol-3-phosphate 3-phosphatidyltransferase | CDP-1,2-diisotetradecanoylglycerol (12-methyl-tridecanoyl, iso-C14) + Glycerol 3-phosphate => CMP + H+ + Phosphatidylglycerophosphate (12-methyltridecanoyl, iso-C14) | cytosol | 2.7.8.5 | AJK17_RS11555 or AJK17_RS13010 | -
PGPPI14: isotetradecanoyl-Phosphatidylglycerophosphate phosphohydrolase | H2O + Phosphatidylglycerophosphate (12-methyltridecanoyl, iso-C14) => Phosphatidylglycerol (12-methyltridecanoyl, iso-C14) + phosphate | cytosol | 3.1.3.27 | AJK17_RS04180 or AJK17_RS14920 | -
PSSAI14: isotetradecanoyl-CDPdiacylglycerol-serine O-phosphatidyltransferase | CDP-1,2-diisotetradecanoylglycerol (12-methyl-tridecanoyl, iso-C14) + L-serine => CMP + H+ + Phosphatidylserine (12-methyl-tridecanoyl, iso-C14) | cytosol | 2.7.8.8 | AJK17_RS12090 | -
PSDI14: isotetradecanoyl-phosphatidylserine decarboxylase | H+ + Phosphatidylserine (12-methyl-tridecanoyl, iso-C14) => CO2 + Phosphatidylethanolamine (12-methyl-tridecanoyl, iso-C14) | cytosol | 4.1.1.65 | AJK17_RS02520 | -
G3PATI15: isopentadecanoyl-glycerol-3-phosphate O-acyltransferase | Glycerol 3-phosphate + H+ + fa3coa,Iso-C15:0 CoA Isopentadecanoyl-CoA => 1-isopentadecanoyl-sn-glycerol 3-phosphate (13-methyl-tetradecanoyl, iso-C15) + CoA | cytosol | 2.3.1.15 | AJK17_RS05260 or (AJK17_RS01975 and AJK17_RS21180) | -
ACOAAGPATI15: isopentadecanoyl-1-acylglycerol-3-phosphate O-acyltransferase | 1-isopentadecanoyl-sn-glycerol 3-phosphate (13-methyl-tetradecanoyl, iso-C15) + fa3coa,Iso-C15:0 CoA Isopentadecanoyl-CoA => CoA + H+ + 1,2-diisopentadecanoyl-sn-glycerol 3-phosphate (13-methyl-tetradecanoyl, iso-C15) | cytosol | 2.3.1.51 | AJK17_RS02135 or AJK17_RS13020 | -
DASYNI15: isopentadecanoyl-phosphatidate cytidylyltransferase | CTP + H+ + 1,2-diisopentadecanoyl-sn-glycerol 3-phosphate (13-methyl-tetradecanoyl, iso-C15) => CDP-1,2-diisopentadecanoylglycerol (13-methyl-tetradecanoyl, iso-C15) + Diphosphate | cytosol | 2.7.7.41 | AJK17_RS13015 or AJK17_RS14070 | -
PGSAI15: isopentadecanoyl-CDPdiacylglycerolsn-glycerol-3-phosphate 3-phosphatidyltransferase | CDP-1,2-diisopentadecanoylglycerol (13-methyl-tetradecanoyl, iso-C15) + Glycerol 3-phosphate => CMP + H+ + Phosphatidylglycerophosphate (13-methyltetradecanoyl, iso-C15) | cytosol | 2.7.8.5 | AJK17_RS11555 or AJK17_RS13010 | -
PGPPI15: isopentadecanoyl-Phosphatidylglycerophosphate phosphohydrolase | H2O + Phosphatidylglycerophosphate (13-methyltetradecanoyl, iso-C15) => Phosphatidylglycerol (13-methyltetradecanoyl, iso-C15) + phosphate | cytosol | 3.1.3.27 | AJK17_RS04180 or AJK17_RS14920 | -
PSSAI15: isopentadecanoyl-CDPdiacylglycerol-serine O-phosphatidyltransferase | CDP-1,2-diisopentadecanoylglycerol (13-methyl-tetradecanoyl, iso-C15) + L-serine => CMP + H+ + Phosphatidylserine (13-methyl-tetradecanoyl, iso-C15) | cytosol | 2.7.8.8 | AJK17_RS12090 | -
PSDI15: isopentadecanoyl-phosphatidylserine decarboxylase | H+ + Phosphatidylserine (13-methyl-tetradecanoyl, iso-C15) => CO2 + Phosphatidylethanolamine (13-methyl-tetradecanoyl, iso-C15) | cytosol | 4.1.1.65 | AJK17_RS02520 | -
G3PATI16: isohexadecanoyl-glycerol-3-phosphate O-acyltransferase | Glycerol 3-phosphate + H+ + fa6coa,Iso-C16:0 CoA Isohexadecanoyl-CoA => 1-isohexadecanoyl-sn-glycerol 3-phosphate (14-methyl-pentadecanoyl, iso-C16) + CoA | cytosol | 2.3.1.15 | AJK17_RS05260 or (AJK17_RS01975 and AJK17_RS21180) | -
ACOAAGPATI16: isohexadecanoyl-1-acylglycerol-3-phosphate O-acyltransferase | 1-isohexadecanoyl-sn-glycerol 3-phosphate (14-methyl-pentadecanoyl, iso-C16) + fa6coa,Iso-C16:0 CoA Isohexadecanoyl-CoA => CoA + H+ + 1,2-diisohexadecanoyl-sn-glycerol 3-phosphate (14-methyl-pentadecanoyl, iso-C16) | cytosol | 2.3.1.51 | AJK17_RS13020 or AJK17_RS02135 | -
DASYNI16: isohexadecanoyl-phosphatidate cytidylyltransferase | CTP + H+ + 1,2-diisohexadecanoyl-sn-glycerol 3-phosphate (14-methyl-pentadecanoyl, iso-C16) => CDP-1,2-diisohexadecanoylglycerol (14-methyl-pentadecanoyl, iso-C16) + Diphosphate | cytosol | 2.7.7.41 | AJK17_RS13015 or AJK17_RS14070 | -
PGSAI16: isohexadecanoyl-CDPdiacylglycerolsn-glycerol-3-phosphate 3-phosphatidyltransferase | CDP-1,2-diisohexadecanoylglycerol (14-methyl-pentadecanoyl, iso-C16) + Glycerol 3-phosphate => CMP + H+ + Phosphatidylglycerophosphate (14-methylpentadecanoyl, iso-C16) | cytosol | 2.7.8.5 | AJK17_RS11555 or AJK17_RS13010 | -
PGPPI16: isohexadecanoyl-Phosphatidylglycerophosphate phosphohydrolase | H2O + Phosphatidylglycerophosphate (14-methylpentadecanoyl, iso-C16) => Phosphatidylglycerol (14-methylpentadecanoyl, iso-C16) + phosphate | cytosol | 3.1.3.27 | AJK17_RS04180 or AJK17_RS14920 | -
PSSAI16: isohexadecanoyl-CDPdiacylglycerol-serine O-phosphatidyltransferase | CDP-1,2-diisohexadecanoylglycerol (14-methyl-pentadecanoyl, iso-C16) + L-serine => CMP + H+ + Phosphatidylserine (14-methyl-pentadecanoyl, iso-C16) | cytosol | 2.7.8.8 | AJK17_RS12090 | -
PSDI16: isohexadecanoyl-phosphatidylserine decarboxylase | H+ + Phosphatidylserine (14-methyl-pentadecanoyl, iso-C16) => CO2 + Phosphatidylethanolamine (14-methyl-pentadecanoyl, iso-C16) | cytosol | 4.1.1.65 | AJK17_RS02520 | -
G3PATI17: isoheptadecanoyl-glycerol-3-phosphate O-acyltransferase | Glycerol 3-phosphate + fa11coa, Iso-C17:0 CoA Isoheptadecanoyl-CoA => 1-isoheptadecanoyl-sn-glycerol 3-phosphate (15-methyl-hexadecanoyl, iso-C17) + CoA | cytosol | 2.3.1.15 | AJK17_RS05260 or (AJK17_RS21180 and AJK17_RS01975) | -
ACOAAGPATI17: isoheptadecanoyl-1-acylglycerol-3-phosphate O-acyltransferase | 1-isoheptadecanoyl-sn-glycerol 3-phosphate (15-methyl-hexadecanoyl, iso-C17) + fa11coa, Iso-C17:0 CoA Isoheptadecanoyl-CoA => CoA + 1,2-diisoheptadecanoyl-sn-glycerol 3-phosphate (15-methyl-hexadecanoyl, iso-C17) | cytosol | 2.3.1.51 | AJK17_RS02135 or AJK17_RS13020 | -
DASYNI17: isoheptadecanoyl-phosphatidate cytidylyltransferase | CTP + H+ + 1,2-diisoheptadecanoyl-sn-glycerol 3-phosphate (15-methyl-hexadecanoyl, iso-C17) => CDP-1,2-diisoheptadecanoylglycerol (15-methyl-hexadecanoyl, iso-C17) + Diphosphate | cytosol | 2.7.7.41 | AJK17_RS14070 or AJK17_RS13015 | -
PGSAI17: isoheptadecanoyl-CDPdiacylglycerolsn-glycerol-3-phosphate 3-phosphatidyltransferase | CDP-1,2-diisoheptadecanoylglycerol (15-methyl-hexadecanoyl, iso-C17) + Glycerol 3-phosphate => CMP + H+ + Phosphatidylglycerophosphate (15-methyl-hexadecanoyl, iso-C17) | cytosol | 2.7.8.5 | AJK17_RS13010 or AJK17_RS11555 | -
PGPPI17: isoheptadecanoyl-Phosphatidylglycerophosphate phosphohydrolase | H2O + Phosphatidylglycerophosphate (15-methyl-hexadecanoyl, iso-C17) => Phosphatidylglycerol (15-methyl-hexadecanoyl, iso-C17) + phosphate | cytosol | 3.1.3.27 | AJK17_RS04180 or AJK17_RS14920 | -
PSSAI17: isoheptadecanoyl-CDPdiacylglycerol-serine O-phosphatidyltransferase | CDP-1,2-diisoheptadecanoylglycerol (15-methyl-hexadecanoyl, iso-C17) + L-serine => CMP + H+ + Phosphatidylserine (15-methyl-hexadecanoyl, iso-C17) | cytosol | 2.7.8.8 | AJK17_RS12090 | -
PSDI17: isoheptadecanoyl-phosphatidylserine decarboxylase | H+ + Phosphatidylserine (15-methyl-hexadecanoyl, iso-C17) => CO2 + Phosphatidylethanolamine (15-methyl-hexadecanoyl, iso-C17) | cytosol | 4.1.1.65 | AJK17_RS02520 | -
G3PD1: Glycerol-3-Phosphate Dehydrogenase (NAD) | Glycerol 3-phosphate + NAD+ <=> Dihydroxyacetone phosphate + H+ + NADH | cytosol | 1.1.1.94 | AJK17_RS00390 | -
G3PD2: glycerol-3-phosphate dehydrogenase (NADP) | Glycerol 3-phosphate + NADP+ => Dihydroxyacetone phosphate + H+ + NADPH | cytosol | 1.1.1.94 | AJK17_RS00390 | -
G3PD5: glycerol-3-phosphate dehydrogenase (ubiquinone-8) | Glycerol 3-phosphate + Ubiquinone-8 => Dihydroxyacetone phosphate + Ubiquinol-8 | cytosol | 1.1.99.5 | AJK17_RS19495 or (AJK17_RS05845 and AJK17_RS05840) | -
G3PD6: glycerol-3-phosphate dehydrogenase (menaquinone-8) | Glycerol 3-phosphate + Menaquinone 8 => Dihydroxyacetone phosphate + Menaquinol 8 | cytosol | 1.1.99.5 | AJK17_RS19495 or (AJK17_RS05845 and AJK17_RS05840) | -
G3PD7: glycerol-3-phosphate dehydrogenase (demethylmenaquinone-8) | 2-Demethylmenaquinone 8 + Glycerol 3-phosphate => 2-Demethylmenaquinol 8 + Dihydroxyacetone phosphate | cytosol | 1.1.99.5 | AJK17_RS19495 or (AJK17_RS05845 and AJK17_RS05840) | -
G3PD8i: glycerol 3 phosphate dehydrogenase FAD irreversible | FAD + Glycerol 3-phosphate => Dihydroxyacetone phosphate + FADH2 | cytosol | - | AJK17_RS05840 or AJK17_RS19495 or AJK17_RS05845 | -
PSSA140: Phosphatidylserine syntase (n-C14:0) | CDP-1,2-ditetradecanoylglycerol + L-serine => CMP + H+ + phosphatidylserine (ditetradecanoyl, n-C14:0) | cytosol | 2.7.8.8 | AJK17_RS12090 | -
PSD140: Phosphatidylserine decarboxylase (n-C14:0) | H+ + phosphatidylserine (ditetradecanoyl, n-C14:0) => CO2 + phosphatidylethanolamine (ditetradecanoyl, n-C14:0) | cytosol | 4.1.1.65 | AJK17_RS02520 | -
DAGK120: diacylglycerol kinase (n-C12:0) | 1,2-Diacyl-sn-glycerol (didodecanoyl, n-C12:0) + ATP => ADP + H+ + 1,2-didodecanoyl-sn-glycerol 3-phosphate | cytosol | 2.7.1.107 | AJK17_RS05265 | -
DAGK140: diacylglycerol kinase (n-C14:0) | 1,2-Diacyl-sn-glycerol (ditetradecanoyl, n-C14:0) + ATP => ADP + H+ + 1,2-ditetradecanoyl-sn-glycerol 3-phosphate | cytosol | 2.7.1.107 | AJK17_RS05265 | -
DAGK141: diacylglycerol kinase (n-C14:1) | 1,2-Diacyl-sn-glycerol (ditetradec-7-enoyl, n-C14:1) + ATP => ADP + H+ + 1,2-ditetradec-7-enoyl-sn-glycerol 3-phosphate | cytosol | 2.7.1.107 | AJK17_RS05265 | -
DAGK160: diacylglycerol kinase (n-C16:0) | 1,2-Diacyl-sn-glycerol (dihexadecanoyl, n-C16:0) + ATP => ADP + H+ + 1,2-dihexadecanoyl-sn-glycerol 3-phosphate | cytosol | 2.7.1.107 | AJK17_RS05265 | -
DAGK161: diacylglycerol kinase (n-C16:1) | 1,2-Diacyl-sn-glycerol (dihexadec-9-enoyl, n-C16:1) + ATP => ADP + H+ + 1,2-dihexadec-9-enoyl-sn-glycerol 3-phosphate | cytosol | 2.7.1.107 | AJK17_RS05265 | -
DAGK180: diacylglycerol kinase (n-C18:0) | 1,2-Diacyl-sn-glycerol (dioctadecanoyl, n-C18:0) + ATP => ADP + H+ + 1,2-dioctadecanoyl-sn-glycerol 3-phosphate | cytosol | 2.7.1.107 | AJK17_RS05265 | -
DAGK181: diacylglycerol kinase (n-C18:1) | 1,2-Diacyl-sn-glycerol (dioctadec-11-enoyl, n-C18:1) + ATP => ADP + H+ + 1,2-dioctadec-11-enoyl-sn-glycerol 3-phosphate | cytosol | 2.7.1.107 | AJK17_RS05265 | -
GPDDA1: Glycerophosphodiester Phosphodiesterase (Glycerophosphocholine) | sn-Glycero-3-phosphocholine + H2O => Choline + Glycerol 3-phosphate + H+ | cytosol | 3.1.4.2, 3.1.4.46 | AJK17_RS01155 or AJK17_RS05855 | -
IAHDGK: anteisoheptadecanoyl-Diacylglycerol kinase | 1,2-Dianteisoheptadecanoyl-sn-glycerol + ATP => ADP + H+ + 1,2-dianteisoheptadecanoyl-sn-glycerol 3-phosphate (14-methyl-hexadecanoyl, anteiso-C17) | cytosol | 2.7.1.107 | AJK17_RS05265 | -
IAPDGK: anteisopentadecanoyl-Diacylglycerol kinase | 1,2-Dianteisopentadecanoyl-sn-glycerol + ATP => ADP + H+ + 1,2-dianteisopentadecanoyl-sn-glycerol 3-phosphate (12-methyl-tetradecanoyl, anteiso-C15) | cytosol | 2.7.1.107 | AJK17_RS05265 | -
IHDGK: isoheptadecanoyl-Diacylglycerol kinase | 1,2-Diisoheptadecanoyl-sn-glycerol + ATP => ADP + H+ + 1,2-diisoheptadecanoyl-sn-glycerol 3-phosphate (15-methyl-hexadecanoyl, iso-C17) | cytosol | 2.7.1.107 | AJK17_RS05265 | -
IHXDGK: isohexadecanoyl-Diacylglycerol kinase | 1,2-Diisohexadecanoyl-sn-glycerol + ATP => ADP + H+ + 1,2-diisohexadecanoyl-sn-glycerol 3-phosphate (14-methyl-pentadecanoyl, iso-C16) | cytosol | 2.7.1.107 | AJK17_RS05265 | -
IPDGK: isopentadecanoyl-Diacylglycerol kinase | 1,2-Diisopentadecanoyl-sn-glycerol + ATP => ADP + H+ + 1,2-diisopentadecanoyl-sn-glycerol 3-phosphate (13-methyl-tetradecanoyl, iso-C15) | cytosol | 2.7.1.107 | AJK17_RS05265 | -
ITDGK: isotetradecanoyl-Diacylglycerol kinase | 1,2-Diisotetradecanoyl-sn-glycerol + ATP => ADP + H+ + 1,2-diisotetradecanoyl-sn-glycerol 3-phosphate (12-methyl-tridecanoyl, iso-C14) | cytosol | 2.7.1.107 | AJK17_RS05265 | -
LPLIPAL1E120: Lysophospholipase L1 (2-acylglycerophosphoethanolamine, n-C12:0) | 1-Acyl-sn-glycero-3-phosphoethanolamine (n-C12:0) + H2O => laurate + sn-Glycero-3-phosphoethanolamine + H+ | cytosol | 3.1.1.5 | AJK17_RS10730 | -
GPDDA2: Glycerophosphodiester phosphodiesterase (Glycerophosphoethanolamine) | sn-Glycero-3-phosphoethanolamine + H2O => Ethanolamine + Glycerol 3-phosphate + H+ | cytosol | 3.1.4.46 | AJK17_RS01155 or AJK17_RS05855 | -
LPLIPAL1E140: Lysophospholipase L1 (2-acylglycerophosphoethanolamine, n-C14:0) | 1-Acyl-sn-glycero-3-phosphoethanolamine (n-C14:0) + H2O => sn-Glycero-3-phosphoethanolamine + H+ + tetradecanoate (n-C14:0) | cytosol | 3.1.1.5 | AJK17_RS10730 | -
LPLIPAL1E141: Lysophospholipase L1 (2-acylglycerophosphoethanolamine, n-C14:1) | 1-Acyl-sn-glycero-3-phosphoethanolamine (n-C14:1) + H2O => sn-Glycero-3-phosphoethanolamine + H+ + tetradecenoate (n-C14:1) | cytosol | 3.1.1.5 | AJK17_RS10730 | -
LPLIPAL1E160: Lysophospholipase L1 (2-acylglycerophosphoethanolamine, n-C16:0) | 1-Acyl-sn-glycero-3-phosphoethanolamine (n-C16:0) + H2O => sn-Glycero-3-phosphoethanolamine + H+ + Hexadecanoate (n-C16:0) | cytosol | 3.1.1.5 | AJK17_RS10730 | -
LPLIPAL1E161: Lysophospholipase L1 (2-acylglycerophosphoethanolamine, n-C16:1) | 1-Acyl-sn-glycero-3-phosphoethanolamine (n-C16:1) + H2O => sn-Glycero-3-phosphoethanolamine + H+ + Hexadecenoate (n-C16:1) | cytosol | 3.1.1.5 | AJK17_RS10730 | -
LPLIPAL1E180: Lysophospholipase L1 (2-acylglycerophosphoethanolamine, n-C18:0) | 1-Acyl-sn-glycero-3-phosphoethanolamine (n-C18:0) + H2O => sn-Glycero-3-phosphoethanolamine + H+ + octadecanoate (n-C18:0) | cytosol | 3.1.1.5 | AJK17_RS10730 | -
LPLIPAL1E181: Lysophospholipase L1 (2-acylglycerophosphoethanolamine, n-C18:1) | 1-Acyl-sn-glycero-3-phosphoethanolamine (n-C18:1) + H2O => sn-Glycero-3-phosphoethanolamine + H+ + octadecenoate (n-C18:1) | cytosol | 3.1.1.5 | AJK17_RS10730 | -
LPLIPAL1G120: Lysophospholipase L1 (2-acylglycerophosphoglycerol, n-C12:0) | 1-Acyl-sn-glycero-3-phosphoglycerol (n-C12:0) + H2O => laurate + Glycerophosphoglycerol + H+ | cytosol | 3.1.1.5 | AJK17_RS10730 | -
GPDDA4: Glycerophosphodiester phosphodiesterase (Glycerophosphoglycerol) | Glycerophosphoglycerol + H2O => Glycerol 3-phosphate + Glycerol + H+ | cytosol | 3.1.4.46 | AJK17_RS01155 or AJK17_RS05855 | -
LPLIPAL1G140: Lysophospholipase L1 (2-acylglycerophosphoglycerol, n-C14:0) | 1-Acyl-sn-glycero-3-phosphoglycerol (n-C14:0) + H2O => Glycerophosphoglycerol + H+ + tetradecanoate (n-C14:0) | cytosol | 3.1.1.5 | AJK17_RS10730 | -
LPLIPAL1G141: Lysophospholipase L1 (2-acylglycerophosphoglycerol, n-C14:1) | 1-Acyl-sn-glycero-3-phosphoglycerol (n-C14:1) + H2O => Glycerophosphoglycerol + H+ + tetradecenoate (n-C14:1) | cytosol | 3.1.1.5 | AJK17_RS10730 | -
LPLIPAL1G160: Lysophospholipase L1 (2-acylglycerophosphoglycerol, n-C16:0) | 1-Acyl-sn-glycero-3-phosphoglycerol (n-C16:0) + H2O => Glycerophosphoglycerol + H+ + Hexadecanoate (n-C16:0) | cytosol | 3.1.1.5 | AJK17_RS10730 | -
LPLIPAL1G161: Lysophospholipase L1 (2-acylglycerophosphoglycerol, n-C16:1) | 1-Acyl-sn-glycero-3-phosphoglycerol (n-C16:1) + H2O => Glycerophosphoglycerol + H+ + Hexadecenoate (n-C16:1) | cytosol | 3.1.1.5 | AJK17_RS10730 | -
LPLIPAL1G180: Lysophospholipase L1 (2-acylglycerophosphoglycerol, n-C18:0) | 1-Acyl-sn-glycero-3-phosphoglycerol (n-C18:0) + H2O => Glycerophosphoglycerol + H+ + octadecanoate (n-C18:0) | cytosol | 3.1.1.5 | AJK17_RS10730 | -
LPLIPAL1G181: Lysophospholipase L1 (2-acylglycerophosphoglycerol, n-C18:1) | 1-Acyl-sn-glycero-3-phosphoglycerol (n-C18:1) + H2O => Glycerophosphoglycerol + H+ + octadecenoate (n-C18:1) | cytosol | 3.1.1.5 | AJK17_RS10730 | -
LPLIPAL2A120: Lysophospholipase L2 (2-acylglycerophosphotidate, n-C12:0) | 2-dodecanoyl-sn-glycerol 3-phosphate + H2O => laurate + Glycerol 3-phosphate + 2 H+ | cytosol | 3.1.1.5 | AJK17_RS10730 | -
LPLIPAL2A140: Lysophospholipase L2 (2-acylglycerophosphotidate, n-C14:0) | 2-tetradecanoyl-sn-glycerol 3-phosphate + H2O => Glycerol 3-phosphate + 2 H+ + tetradecanoate (n-C14:0) | cytosol | 3.1.1.5 | AJK17_RS10730 | -
LPLIPAL2A141: Lysophospholipase L2 (2-acylglycerophosphotidate, n-C14:1) | 2-tetradec-7-enoyl-sn-glycerol 3-phosphate + H2O => Glycerol 3-phosphate + 2 H+ + tetradecenoate (n-C14:1) | cytosol | 3.1.1.5 | AJK17_RS10730 | -
LPLIPAL2A160: Lysophospholipase L2 (2-acylglycerophosphotidate, n-C16:0) | 2-hexadecanoyl-sn-glycerol 3-phosphate + H2O => Glycerol 3-phosphate + 2 H+ + Hexadecanoate (n-C16:0) | cytosol | 3.1.1.5 | AJK17_RS10730 | -
LPLIPAL2A161: Lysophospholipase L2 (2-acylglycerophosphotidate, n-C16:1) | 2-hexadec-9-enoyl-sn-glycerol 3-phosphate + H2O => Glycerol 3-phosphate + 2 H+ + Hexadecenoate (n-C16:1) | cytosol | 3.1.1.5 | AJK17_RS10730 | -
LPLIPAL2A180: Lysophospholipase L2 (2-acylglycerophosphotidate, n-C18:0) | 2-octadecanoyl-sn-glycerol 3-phosphate + H2O => Glycerol 3-phosphate + 2 H+ + octadecanoate (n-C18:0) | cytosol | 3.1.1.5 | AJK17_RS10730 | -
LPLIPAL2A181: Lysophospholipase L2 (2-acylglycerophosphotidate, n-C18:1) | 2-octadec-11-enoyl-sn-glycerol 3-phosphate + H2O => Glycerol 3-phosphate + 2 H+ + octadecenoate (n-C18:1) | cytosol | 3.1.1.5 | AJK17_RS10730 | -
LPLIPAL2E120: Lysophospholipase L2 (2-acylglycerophosphoethanolamine, n-C12:0) | 2-Acyl-sn-glycero-3-phosphoethanolamine (n-C12:0) + H2O => laurate + sn-Glycero-3-phosphoethanolamine + H+ | cytosol | 3.1.1.5 | AJK17_RS10730 | -
LPLIPAL2E140: Lysophospholipase L2 (2-acylglycerophosphoethanolamine, n-C14:0) | 2-Acyl-sn-glycero-3-phosphoethanolamine (n-C14:0) + H2O => sn-Glycero-3-phosphoethanolamine + H+ + tetradecanoate (n-C14:0) | cytosol | 3.1.1.5 | AJK17_RS10730 | -
LPLIPAL2E141: Lysophospholipase L2 (2-acylglycerophosphoethanolamine, n-C14:1) | 2-Acyl-sn-glycero-3-phosphoethanolamine (n-C14:1) + H2O => sn-Glycero-3-phosphoethanolamine + H+ + tetradecenoate (n-C14:1) | cytosol | 3.1.1.5 | AJK17_RS10730 | -
LPLIPAL2E160: Lysophospholipase L2 (2-acylglycerophosphoethanolamine, n-C16:0) | 2-Acyl-sn-glycero-3-phosphoethanolamine (n-C16:0) + H2O => sn-Glycero-3-phosphoethanolamine + H+ + Hexadecanoate (n-C16:0) | cytosol | 3.1.1.5 | AJK17_RS10730 | -
LPLIPAL2E161: Lysophospholipase L2 (2-acylglycerophosphoethanolamine, n-C16:1) | 2-Acyl-sn-glycero-3-phosphoethanolamine (n-C16:1) + H2O => sn-Glycero-3-phosphoethanolamine + H+ + Hexadecenoate (n-C16:1) | cytosol | 3.1.1.5 | AJK17_RS10730 | -
LPLIPAL2E180: Lysophospholipase L2 (2-acylglycerophosphoethanolamine, n-C18:0) | 2-Acyl-sn-glycero-3-phosphoethanolamine (n-C18:0) + H2O => sn-Glycero-3-phosphoethanolamine + H+ + octadecanoate (n-C18:0) | cytosol | 3.1.1.5 | AJK17_RS10730 | -
LPLIPAL2E181: Lysophospholipase L2 (2-acylglycerophosphoethanolamine, n-C18:1) | 2-Acyl-sn-glycero-3-phosphoethanolamine (n-C18:1) + H2O => sn-Glycero-3-phosphoethanolamine + H+ + octadecenoate (n-C18:1) | cytosol | 3.1.1.5 | AJK17_RS10730 | -
LPLIPAL2G120: Lysophospholipase L2 (2-acylglycerophosphoglycerol, n-C12:0) | 2-Acyl-sn-glycero-3-phosphoglycerol (n-C12:0) + H2O => laurate + Glycerophosphoglycerol + H+ | cytosol | 3.1.1.5 | AJK17_RS10730 | -
LPLIPAL2G140: Lysophospholipase L2 (2-acylglycerophosphoglycerol, n-C14:0) | 2-Acyl-sn-glycero-3-phosphoglycerol (n-C14:0) + H2O => Glycerophosphoglycerol + H+ + tetradecanoate (n-C14:0) | cytosol | 3.1.1.5 | AJK17_RS10730 | -
LPLIPAL2G141: Lysophospholipase L2 (2-acylglycerophosphoglycerol, n-C14:1) | 2-Acyl-sn-glycero-3-phosphoglycerol (n-C14:1) + H2O => Glycerophosphoglycerol + H+ + tetradecenoate (n-C14:1) | cytosol | 3.1.1.5 | AJK17_RS10730 | -
LPLIPAL2G160: Lysophospholipase L2 (2-acylglycerophosphoglycerol, n-C16:0) | 2-Acyl-sn-glycero-3-phosphoglycerol (n-C16:0) + H2O => Glycerophosphoglycerol + H+ + Hexadecanoate (n-C16:0) | cytosol | 3.1.1.5 | AJK17_RS10730 | -
LPLIPAL2G161: Lysophospholipase L2 (2-acylglycerophosphoglycerol, n-C16:1) | 2-Acyl-sn-glycero-3-phosphoglycerol (n-C16:1) + H2O => Glycerophosphoglycerol + H+ + Hexadecenoate (n-C16:1) | cytosol | 3.1.1.5 | AJK17_RS10730 | -
LPLIPAL2G180: Lysophospholipase L2 (2-acylglycerophosphoglycerol, n-C18:0) | 2-Acyl-sn-glycero-3-phosphoglycerol (n-C18:0) + H2O => Glycerophosphoglycerol + H+ + octadecanoate (n-C18:0) | cytosol | 3.1.1.5 | AJK17_RS10730 | -
LPLIPAL2G181: Lysophospholipase L2 (2-acylglycerophosphoglycerol, n-C18:1) | 2-Acyl-sn-glycero-3-phosphoglycerol (n-C18:1) + H2O => Glycerophosphoglycerol + H+ + octadecenoate (n-C18:1) | cytosol | 3.1.1.5 | AJK17_RS10730 | -